PON3: predicted functional interactions
Reactome functional interaction network. Organism: Homo sapiens.

PON3 has a predicted functional interaction (classifier score) with PON1 (0.93).